IMP biosynthesis via salvage pathway in Kocuria rhizophila DC2201

Class: Purine metabolism. Proteins placed by automatic annotation (unreviewed entries).

Sub-pathway: IMP from hypoxanthine
Step 1 of 1: hypoxanthine phosphoribosyltransferase (EC 2.4.2.8). Genes: hpt (KRH_19290, B2GG75)
  GMP + diphosphate = guanine + 5-phospho-alpha-D-ribose 1-diphosphate [RHEA:25424]
  IMP + diphosphate = hypoxanthine + 5-phospho-alpha-D-ribose 1-diphosphate [RHEA:17973]
